Lysosome - Mycobacterium shottsii
KEGG pathway msho04142
Organism: Mycobacterium shottsii (Prokaryotes > Bacteria > Actinomycetota > Mycobacterium)
The steps and any description are KEGG's general ones. This genome's genes are matched to them by orthology.
Class: Cellular Processes > Transport and catabolism

Genes:
- MSHO_01890: hypothetical protein [K13444; EC 1.8.3.7]
- MSHO_01950: hypothetical protein [K13444; EC 1.8.3.7]
- MSHO_28380: hypothetical protein [K13444; EC 1.8.3.7]
- MSHO_48140: hypothetical protein [K19023]
- MSHO_01210: membrane protein [K24915]
- MSHO_42580: alpha-L-fucosidase [K01206; EC 3.2.1.51]
